Organism: Rattus norvegicus (translated from human by orthology)

Regulation collected from pathway and interaction resources:
A0A0G2JSI8 regulates transcription of [this gene product] [HTRIdb; PMID 20610535]
Binding partners, no direction known: Eda [HuRI, IntAct; PMID 25416956, 31515488, 32296183]

Target: Nipal3
Identifier: A0A8I5YC77